Organism: Pseudoxanthomonas broegbernensis. Proteins placed by automatic annotation (unreviewed entries).

Sub-pathway: acetoacetate and fumarate from L-phenylalanine
Step 1 of 6: phenylalanine 4-monooxygenase (EC 1.14.16.1). Genes: B1992_13215 (A0A7V8GKN1)
  (6R)-L-erythro-5,6,7,8-tetrahydrobiopterin + L-phenylalanine + O2 = (4aS,6R)-4a-hydroxy-L-erythro-5,6,7,8-tetrahydrobiopterin + L-tyrosine [RHEA:20273]
Step 4 of 6: homogentisate 1,2-dioxygenase (EC 1.13.11.5). Genes: hmgA (B1992_07190, A0A7V8GMW0)
  homogentisate + O2 = 4-maleylacetoacetate + H(+) [RHEA:15449]

Pathway: L-phenylalanine degradation (amino-acid degradation) in Pseudoxanthomonas broegbernensis.
